Aminoacyl-tRNA synthetases in Candidatus Vidania fulgoroideae OLIH

Genome GCA_003391315.1 (Betaproteobacteria); 10 of 26 orthologous groups present.

- AspS, Aspartyl-tRNA synthetase (COG0173; EC 6.1.1.12): C9I84_052 (AXN02457.1, 457 aa)
- GatA, Asp-tRNAAsn/Glu-tRNAGln amidotransferase A subunit or related amidase (COG0154; EC 6.3.5.7): C9I84_063 (AXN02465.1, 450 aa)
- GatB, Asp-tRNAAsn/Glu-tRNAGln amidotransferase B subunit (COG0064): C9I84_062 (AXN02464.1, 368 aa)
- IleS, Isoleucyl-tRNA synthetase (COG0060; EC 6.1.1.5): C9I84_039 (AXN02444.1, 774 aa)
- LeuS, Leucyl-tRNA synthetase (COG0495; EC 6.1.1.4): C9I84_138 (AXN02525.1, 660 aa)
- LysU, Lysyl-tRNA synthetase (class II) (COG1190; EC 6.1.1.6): C9I84_033 (AXN02439.1, 408 aa)
- PheS, Phenylalanyl-tRNA synthetase alpha subunit (COG0016; EC 6.1.1.20): C9I84_100 (AXN02492.1, 295 aa)
- ProS, Prolyl-tRNA synthetase (COG0442; EC 6.1.1.15): C9I84_142 (AXN02529.1, 336 aa)
- TrpS, Tryptophanyl-tRNA synthetase (COG0180; EC 6.1.1.2): C9I84_051 (AXN02456.1, 327 aa)
- TyrS, Tyrosyl-tRNA synthetase (COG0162; EC 6.1.1.1): C9I84_017 (AXN02424.1, 340 aa)
Not found in this genome: AlaS (COG0013), AsnS (COG0017), ArgS (COG0018), CysS (COG0215), GatC (COG0721), GlyS (COG0751), GlyQ (COG0752), GRS1 (COG0423), HisS (COG0124), LysS (COG1384), MetG (COG0143), PheT (COG0072), SerS (COG0172), SepRS (COG2024), ThrS (COG0441), ValS (COG0525)
